# Hippo signaling pathway - fly - Nasonia vitripennis (jewel wasp)
KEGG pathway nvi04391
Organism: Nasonia vitripennis (jewel wasp) (Eukaryotes > Animals > Insects > Hymenoptera)
Genes are placed on KEGG's reference pathway by orthology. The organism may not use every step.
Class: Environmental Information Processing > Signal transduction

## Interactions and regulation (reference wiring, genes placed by orthology)
- ds binds ft.
- ft indirectly inhibits dachs.
- ft activates 100121293 [EX].
- dachs inhibits wts.
- wts inhibits yki by phosphorylation.
- 100121293 [EX] binds Mer.
- 100121293 [EX] activates hpo.
- Mer binds kibra.
- Mer activates 100118038 [SAV1].
- kibra activates 100118038 [SAV1].
- hpo activates wts and mats by phosphorylation.
- ed binds ed.
- ed binds Arp1 group (Arp1, 100116889 [ACTB_G1], 100117379 [ACTB_G1], 100117792 [ACTB_G1]).
- Arp1 group indirectly inhibits wts.
- Csnk1e activates ft by phosphorylation.
- lft activates ft.
- l(2)gl inhibits aPKC.
- aPKC indirectly activates Rassf.
- Rassf inhibits hpo.
- 100114428 [RERE] binds ft.
- app indirectly activates dachs.
- bsk indirectly inhibits wts.
- The complex of yki + Mad/100115713 [SMAD1] induces expression of bantam.
- The complex of yki + scalloped induces expression of bantam, CycE, Myc, 100121293 [EX], kibra, crb, dally, wg and vn.
- crb binds crb.
- crb activates 100121293 [EX].
- jub inhibits 100118038 [SAV1] and wts.
- l(2)gl indirectly inhibits yki.
- The complex of hth + yki induces expression of bantam and Myc.

## Genes
- lft (100114690): protein limb expression 1 homolog isoform X1 [K16673]
- ds (100113866): protein dachsous [K16507]
- ft (100118688): cadherin-related tumor suppressor [K16669]
- Csnk1e (100169975): casein kinase 1 epsilon [K08960; EC 2.7.11.1]
- 100114428: arginine-glutamic acid dipeptide repeats protein isoform X1 [K05628]
- app (100121627): palmitoyltransferase app isoform X2 [K16675; EC 2.3.1.225]
- Zyx (100114327): lipoma-preferred partner homolog isoform X5 [K16676]
- dachs (100121336): unconventional myosin-IXb isoform X1 [K16677]
- l(2)gl (100120554): lethal(2) giant larvae protein homolog 1 isoform X1 [K06094]
- aPKC (100117679): atypical protein kinase C isoform X1 [K06069; EC 2.7.11.13]
- Rassf (100119694): ras association domain-containing protein 2 [K09851]
- mts (100118571): serine/threonine-protein phosphatase 2A catalytic subunit alpha isoform [K04382; EC 3.1.3.16]
- Pp2A-29B (100117468): serine/threonine-protein phosphatase 2A 65 kDa regulatory subunit A alpha isoform isoform X1 [K03456]
- tws (100124058): serine/threonine-protein phosphatase 2A 55 kDa regulatory subunit B alpha isoform isoform X1 [K04354]
- egr (100680446): uncharacterized protein LOC100680446 isoform X1 [K16678]
- bsk (100121916): stress-activated protein kinase JNK isoform X1 [K04440; EC 2.7.11.24]
- ed (100119138): hemicentin-1 isoform X1 [K16680]
- Arp1 (100116604): actin related protein 1 [K05692]
- 100116889: actin, muscle [K05692]
- 100117379: actin-3 [K05692]
- 100117792: actin, clone 205 [K05692]
- crb (100120496): protein crumbs isoform X1 [K16681]
- 100117010: partitioning defective 3 homolog [K04237]
- par-6 (100117758): partitioning defective protein 6 [K06093]
- 100115643: uncharacterized protein LOC100115643 isoform X3 [K06091]
- jub (100119682): LIM domain-containing protein jub isoform X1 [K16682]
- scrib (100119411): protein lap4 isoform X2 [K16175]
- 100119218: disks large 1 tumor suppressor protein isoform X1 [K12076]
- 100123718: disks large 1 tumor suppressor protein [K12076]
- Dlg5 (100121729): disks large homolog 5 isoform X1 [K24050]
- 100121293: LOW QUALITY PROTEIN: protein expanded [K16683]
- Mer (100117323): merlin isoform X1 [K16684]
- kibra (100119309): protein kibra isoform X2 [K16685]
- hpo (100120481): serine/threonine-protein kinase 3 isoform X1 [K04412]
- 100118038: protein salvador homolog 1 isoform X1 [K16686]
- wts (100118211): serine/threonine-protein kinase Warts [K08791; EC 2.7.11.1]
- mats (100120807): MOB kinase activator-like 1 isoform X3 [K06685]
- yki (100120453): transcriptional coactivator yorkie isoform X1 [K16687]
- 14-3-3zeta (100115275): 14-3-3 protein zeta isoform X1 [K16197]
- 14-3-3epsilon (100114066): 14-3-3 protein epsilon isoform X2 [K06630]
- 100115713: protein mothers against dpp [K04676]
- Mad (100116381): protein mothers against dpp isoform X2 [K04676]
- scalloped (100117261): transcriptional enhancer factor TEF-1 isoform X1 [K09448]
- hth (100117144): homeobox protein homothorax isoform X1 [K16672]
- bantam (100526342): nvi-bantam [K16736]
- CycE (100114765): G1/S-specific cyclin-E1 [K06626]
- Myc (100679741): uncharacterized protein DDB_G0271670 [K04377]
- dally (100121936): division abnormally delayed protein [K02306]
- wg (100119654): protein Wnt-1 isoform X2 [K03209]
- vn (103316435): protein vein isoform X1 [K16690]
